EMBL GEMs Chitiniphilus shinanonensis DSM 23277: Cell Envelope Biosynthesis
Organism: Chitiniphilus shinanonensis DSM 23277
114 reactions and 49 genes.
The model file names no subsystems; reactions are grouped by the subsystem or pathway that their identifiers have in BiGG, VMH, KEGG or MetaCyc, so a group may be only a fragment of its pathway.

reaction | equation | compartment | EC | gene rule | PMID
3-oxoacyl-[acyl-carrier-protein] reductase (n-C4:0) | Acetoacetyl-ACP + H+ + Nicotinamide adenine dinucleotide phosphate - reduced ⇌ (3R)-3-Hydroxyacyl-[acyl-carrier protein] + Nicotinamide adenine dinucleotide phosphate | cytosol | 1.1.1.100 | WP_018746413.1 or WP_018746461.1 or WP_018747767.1 or WP_026262817.1 or WP_026262877.1 | -
3-hydroxyacyl-[acyl-carrier-protein] dehydratase (n-C4:0) | (3R)-3-Hydroxyacyl-[acyl-carrier protein] → But-2-enoyl-[acyl-carrier protein] + H2O | cytosol | 4.2.1.58 | WP_018746414.1 or WP_026262870.1 | -
Enoyl-[acyl-carrier-protein] reductase (NADH) (n-C4:0) | But-2-enoyl-[acyl-carrier protein] + H+ + Nicotinamide adenine dinucleotide - reduced → Butyryl-ACP (n-C4:0ACP) + Nicotinamide adenine dinucleotide | cytosol | 2.3.1.- | WP_018746322.1 or WP_018749191.1 | -
3-oxoacyl-[acyl-carrier-protein] synthase (n-C6:0) | Butyryl-ACP (n-C4:0ACP) + H+ + Malonyl-[acyl-carrier protein] → 3-Oxohexanoyl-[acyl-carrier protein] + Acyl carrier protein + CO2 | cytosol | 2.3.1.86 | WP_018746415.1 or WP_018746466.1 or WP_018747105.1 | -
3-oxoacyl-[acyl-carrier-protein] reductase (n-C6:0) | 3-Oxohexanoyl-[acyl-carrier protein] + H+ + Nicotinamide adenine dinucleotide phosphate - reduced ⇌ (R)-3-Hydroxyhexanoyl-[acyl-carrier protein] + Nicotinamide adenine dinucleotide phosphate | cytosol | 2.3.1.86 | WP_018746413.1 or WP_018746461.1 or WP_018747767.1 or WP_026262817.1 or WP_026262877.1 | -
3-hydroxyacyl-[acyl-carrier-protein] dehydratase (n-C6:0) | (R)-3-Hydroxyhexanoyl-[acyl-carrier protein] → H2O + Trans-Hex-2-enoyl-[acyl-carrier protein] | cytosol | 4.2.1.59 | WP_018746414.1 or WP_026262870.1 | -
Enoyl-[acyl-carrier-protein] reductase (NADH) (n-C6:0) | H+ + Nicotinamide adenine dinucleotide - reduced + Trans-Hex-2-enoyl-[acyl-carrier protein] → Hexanoyl-ACP (n-C6:0ACP) + Nicotinamide adenine dinucleotide | cytosol | 2.3.1.- | WP_018746322.1 or WP_018749191.1 | -
3-oxoacyl-[acyl-carrier-protein] synthase (n-C8:0) | H+ + Hexanoyl-ACP (n-C6:0ACP) + Malonyl-[acyl-carrier protein] → 3-Oxooctanoyl-[acyl-carrier protein] + Acyl carrier protein + CO2 | cytosol | 2.3.1.86 | WP_018746415.1 or WP_018746466.1 or WP_018747105.1 | -
3-oxoacyl-[acyl-carrier-protein] reductase (n-C8:0) | 3-Oxooctanoyl-[acyl-carrier protein] + H+ + Nicotinamide adenine dinucleotide phosphate - reduced ⇌ (R)-3-Hydroxyoctanoyl-[acyl-carrier protein] + Nicotinamide adenine dinucleotide phosphate | cytosol | 2.3.1.86 | WP_018746413.1 or WP_018746461.1 or WP_018747767.1 or WP_026262817.1 or WP_026262877.1 | -
3-hydroxyacyl-[acyl-carrier-protein] dehydratase (n-C8:0) | (R)-3-Hydroxyoctanoyl-[acyl-carrier protein] → H2O + Trans-Oct-2-enoyl-[acyl-carrier protein] | cytosol | 4.2.1.59 | WP_018746414.1 or WP_026262870.1 | -
Enoyl-[acyl-carrier-protein] reductase (NADH) (n-C8:0) | H+ + Nicotinamide adenine dinucleotide - reduced + Trans-Oct-2-enoyl-[acyl-carrier protein] → Nicotinamide adenine dinucleotide + Octanoyl-ACP (n-C8:0ACP) | cytosol | 2.3.1.- | WP_018746322.1 or WP_018749191.1 | -
3-oxoacyl-[acyl-carrier-protein] synthase (n-C10:0) | H+ + Malonyl-[acyl-carrier protein] + Octanoyl-ACP (n-C8:0ACP) → 3-Oxodecanoyl-[acyl-carrier protein] + Acyl carrier protein + CO2 | cytosol | 2.3.1.86 | WP_018746415.1 or WP_018746466.1 or WP_018747105.1 | -
3-oxoacyl-[acyl-carrier-protein] reductase (n-C10:0) | 3-Oxodecanoyl-[acyl-carrier protein] + H+ + Nicotinamide adenine dinucleotide phosphate - reduced ⇌ (R)-3-Hydroxydecanoyl-[acyl-carrier protein] + Nicotinamide adenine dinucleotide phosphate | cytosol | 2.3.1.86 | WP_018746413.1 or WP_018746461.1 or WP_018747767.1 or WP_026262817.1 or WP_026262877.1 | -
3-hydroxyacyl-[acyl-carrier-protein] dehydratase (n-C10:0) | (R)-3-Hydroxydecanoyl-[acyl-carrier protein] → H2O + Trans-Dec-2-enoyl-[acyl-carrier protein] | cytosol | 4.2.1.59 | WP_018746414.1 or WP_026262870.1 | -
Enoyl-[acyl-carrier-protein] reductase (NADH) (n-C10:0) | H+ + Nicotinamide adenine dinucleotide - reduced + Trans-Dec-2-enoyl-[acyl-carrier protein] → Decanoyl-ACP (n-C10:0ACP) + Nicotinamide adenine dinucleotide | cytosol | 2.3.1.- | WP_018746322.1 or WP_018749191.1 | -
3-oxoacyl-[acyl-carrier-protein] synthase (n-C12:0) | Decanoyl-ACP (n-C10:0ACP) + H+ + Malonyl-[acyl-carrier protein] → 3-Oxododecanoyl-[acyl-carrier protein] + Acyl carrier protein + CO2 | cytosol | 2.3.1.86 | WP_018746415.1 or WP_018746466.1 or WP_018747105.1 | -
3-oxoacyl-[acyl-carrier-protein] reductase (n-C12:0) | 3-Oxododecanoyl-[acyl-carrier protein] + H+ + Nicotinamide adenine dinucleotide phosphate - reduced ⇌ (R)-3-Hydroxydodecanoyl-[acyl-carrier protein] + Nicotinamide adenine dinucleotide phosphate | cytosol | 2.3.1.86 | WP_018746413.1 or WP_018746461.1 or WP_018747767.1 or WP_026262817.1 or WP_026262877.1 | -
3-hydroxyacyl-[acyl-carrier-protein] dehydratase (n-C12:0) | (R)-3-Hydroxydodecanoyl-[acyl-carrier protein] → H2O + Trans-Dodec-2-enoyl-[acyl-carrier protein] | cytosol | 4.2.1.59 | WP_018746414.1 or WP_026262870.1 | -
Enoyl-[acyl-carrier-protein] reductase (NADH) (n-C12:0) | H+ + Nicotinamide adenine dinucleotide - reduced + Trans-Dodec-2-enoyl-[acyl-carrier protein] → Dodecanoyl-ACP (n-C12:0ACP) + Nicotinamide adenine dinucleotide | cytosol | 2.3.1.- | WP_018746322.1 or WP_018749191.1 | -
3-oxoacyl-[acyl-carrier-protein] synthase (n-C14:0) | Dodecanoyl-ACP (n-C12:0ACP) + H+ + Malonyl-[acyl-carrier protein] → 3-Oxotetradecanoyl-[acyl-carrier protein] + Acyl carrier protein + CO2 | cytosol | 2.3.1.86 | WP_018746415.1 or WP_018746466.1 or WP_018747105.1 | -
3-oxoacyl-[acyl-carrier-protein] reductase (n-C14:0) | 3-Oxotetradecanoyl-[acyl-carrier protein] + H+ + Nicotinamide adenine dinucleotide phosphate - reduced ⇌ (R)-3-Hydroxytetradecanoyl-[acyl-carrier protein] + Nicotinamide adenine dinucleotide phosphate | cytosol | 2.3.1.86 | WP_018746413.1 or WP_018746461.1 or WP_018747767.1 or WP_026262817.1 or WP_026262877.1 | -
3-hydroxyacyl-[acyl-carrier-protein] dehydratase (n-C14:0) | (R)-3-Hydroxytetradecanoyl-[acyl-carrier protein] → H2O + Trans-Tetradec-2-enoyl-[acyl-carrier protein] | cytosol | 4.2.1.59 | WP_018746414.1 or WP_026262870.1 | -
Enoyl-[acyl-carrier-protein] reductase (NADH) (n-C14:0) | H+ + Nicotinamide adenine dinucleotide - reduced + Trans-Tetradec-2-enoyl-[acyl-carrier protein] → Myristoyl-ACP (n-C14:0ACP) + Nicotinamide adenine dinucleotide | cytosol | 2.3.1.- | WP_018746322.1 or WP_018749191.1 | -
3-oxoacyl-[acyl-carrier-protein] synthase (n-C16:0) | H+ + Malonyl-[acyl-carrier protein] + Myristoyl-ACP (n-C14:0ACP) → 3-Oxohexadecanoyl-[acyl-carrier protein] + Acyl carrier protein + CO2 | cytosol | 2.3.1.86 | WP_018746415.1 or WP_018746466.1 or WP_018747105.1 | -
3-oxoacyl-[acyl-carrier-protein] reductase (n-C16:0) | 3-Oxohexadecanoyl-[acyl-carrier protein] + H+ + Nicotinamide adenine dinucleotide phosphate - reduced ⇌ R-3-hydroxypalmitoyl-[acyl-carrier protein] + Nicotinamide adenine dinucleotide phosphate | cytosol | 2.3.1.86 | WP_018746413.1 or WP_018746461.1 or WP_018747767.1 or WP_026262817.1 or WP_026262877.1 | -
3-hydroxyacyl-[acyl-carrier-protein] dehydratase (n-C16:0) | R-3-hydroxypalmitoyl-[acyl-carrier protein] → H2O + Trans-Hexadec-2-enoyl-[acyl-carrier protein] | cytosol | 4.2.1.59 | WP_018746414.1 or WP_026262870.1 | -
Enoyl-[acyl-carrier-protein] reductase (NADH) (n-C16:0) | H+ + Nicotinamide adenine dinucleotide - reduced + Trans-Hexadec-2-enoyl-[acyl-carrier protein] → Nicotinamide adenine dinucleotide + Palmitoyl-ACP (n-C16:0ACP) | cytosol | 1.3.1.9 | WP_018746322.1 or WP_018749191.1 | -
3-oxoacyl-[acyl-carrier-protein] synthase (n-C18:0) | H+ + Malonyl-[acyl-carrier protein] + Palmitoyl-ACP (n-C16:0ACP) → 3-Oxooctadecanoyl-[acyl-carrier protein] + Acyl carrier protein + CO2 | cytosol | 2.3.1.41 | WP_018746415.1 or WP_018746466.1 or WP_018747105.1 | -
3-oxoacyl-[acyl-carrier-protein] reductase (n-C18:0) | 3-Oxooctadecanoyl-[acyl-carrier protein] + H+ + Nicotinamide adenine dinucleotide phosphate - reduced ⇌ (R)-3-Hydroxyoctadecanoyl-[acyl-carrier protein] + Nicotinamide adenine dinucleotide phosphate | cytosol | 1.1.1.100 | WP_018746413.1 or WP_018746461.1 or WP_018747767.1 or WP_026262817.1 or WP_026262877.1 | -
3-hydroxyacyl-[acyl-carrier-protein] dehydratase (n-C18:0) | (R)-3-Hydroxyoctadecanoyl-[acyl-carrier protein] → H2O + Trans-octadec-2-enoyl-[acyl-carrier protein] | cytosol | 4.2.1.61 | WP_018746414.1 or WP_026262870.1 | -
Enoyl-[acyl-carrier-protein] reductase (NADH) (n-C18:0) | H+ + Nicotinamide adenine dinucleotide - reduced + Trans-octadec-2-enoyl-[acyl-carrier protein] → Nicotinamide adenine dinucleotide + Octadecanoyl-ACP (n-C18:0ACP) | cytosol | 1.3.1.9 | WP_018746322.1 or WP_018749191.1 | -
Enoyl-[acyl-carrier-protein] reductase (NADPH) (n-C18:0) | H+ + Nicotinamide adenine dinucleotide phosphate - reduced + Trans-octadec-2-enoyl-[acyl-carrier protein] → Nicotinamide adenine dinucleotide phosphate + Octadecanoyl-ACP (n-C18:0ACP) | cytosol | 1.3.1.10 | WP_018746322.1 or WP_018749191.1 | -
Acyl-[acyl-carrier-protein] synthetase (n-C14:0) | Acyl carrier protein + ATP + Tetradecanoate (n-C14:0) → AMP + Myristoyl-ACP (n-C14:0ACP) + Diphosphate | cytosol | 6.2.1.20 | WP_018747944.1 | -
Fatty-acyl-ACP hydrolase | H2O + Myristoyl-ACP (n-C14:0ACP) → Acyl carrier protein + H+ + Tetradecanoate (n-C14:0) | cytosol | 3.1.2.14 | WP_018749390.1 | -
Acyl-[acyl-carrier-protein] synthetase  (n-C14:1) | Acyl carrier protein + ATP + Tetradecenoate (n-C14:1) → AMP + Diphosphate + Cis-tetradec-7-enoyl-[acyl-carrier protein] (n-C14:1) | cytosol | 6.2.1.20 | WP_018747944.1 | -
3-oxoacyl-[acyl-carrier-protein] synthase (n-C16:1) | H+ + Malonyl-[acyl-carrier protein] + Cis-tetradec-7-enoyl-[acyl-carrier protein] (n-C14:1) → 3-oxo-cis-palm-9-eoyl-[acyl-carrier protein] + Acyl carrier protein + CO2 | cytosol | 2.3.1.41 | WP_018746415.1 or WP_018746466.1 or WP_018747105.1 | -
3-oxoacyl-[acyl-carrier-protein] reductase (n-C16:1) | 3-oxo-cis-palm-9-eoyl-[acyl-carrier protein] + H+ + Nicotinamide adenine dinucleotide phosphate - reduced → (R)-3-hydroxy-cis-palm-9-eoyl-[acyl-carrier protein] + Nicotinamide adenine dinucleotide phosphate | cytosol | 1.1.1.100 | WP_018746413.1 or WP_018746461.1 or WP_018747767.1 or WP_026262817.1 or WP_026262877.1 | -
3-hydroxyacyl-[acyl-carrier-protein] dehydratase (n-C16:1) | (R)-3-hydroxy-cis-palm-9-eoyl-[acyl-carrier protein] → H2O + Trans-3-cis-9-palmitoleoyl-[acyl-carrier protein] | cytosol | 4.2.1.61 | WP_018746414.1 or WP_026262870.1 | -
Enoyl-[acyl-carrier-protein] reductase (NADH) (n-C16:1) | H+ + Nicotinamide adenine dinucleotide - reduced + Trans-3-cis-9-palmitoleoyl-[acyl-carrier protein] → Cis-hexadec-9-enoyl-[acyl-carrier protein] (n-C16:1) + Nicotinamide adenine dinucleotide | cytosol | 1.3.1.9 | WP_018746322.1 or WP_018749191.1 | -
3-oxoacyl-[acyl-carrier-protein] synthase (n-C18:1) | H+ + Cis-hexadec-9-enoyl-[acyl-carrier protein] (n-C16:1) + Malonyl-[acyl-carrier protein] → 3-oxo-cis-vacc-11-enoyl-[acyl-carrier protein] + Acyl carrier protein + CO2 | cytosol | 2.3.1.179 | WP_018746415.1 or WP_018746466.1 or WP_018747105.1 | -
3-oxoacyl-[acyl-carrier-protein] reductase (n-C18:1) | 3-oxo-cis-vacc-11-enoyl-[acyl-carrier protein] + H+ + Nicotinamide adenine dinucleotide phosphate - reduced → (R)-3-hydroxy-cis-vacc-11-enoyl-[acyl-carrier protein] + Nicotinamide adenine dinucleotide phosphate | cytosol | 1.1.1.100 | WP_018746413.1 or WP_018746461.1 or WP_018747767.1 or WP_026262817.1 or WP_026262877.1 | -
3-hydroxyacyl-[acyl-carrier-protein] dehydratase (n-C18:1) | (R)-3-hydroxy-cis-vacc-11-enoyl-[acyl-carrier protein] → H2O + Trans-3-cis-11-vacceoyl-[acyl-carrier protein] | cytosol | 4.2.1.61 | WP_018746414.1 or WP_026262870.1 | -
Enoyl-[acyl-carrier-protein] reductase (NADH) (n-C18:1) | H+ + Nicotinamide adenine dinucleotide - reduced + Trans-3-cis-11-vacceoyl-[acyl-carrier protein] → Nicotinamide adenine dinucleotide + Cis-octadec-11-enoyl-[acyl-carrier protein] (n-C18:1) | cytosol | 1.3.1.9 | WP_018746322.1 or WP_018749191.1 | -
Enoyl-[acyl-carrier-protein] reductase (NADPH) (n-C18:1) | H+ + Nicotinamide adenine dinucleotide phosphate - reduced + Trans-3-cis-11-vacceoyl-[acyl-carrier protein] → Nicotinamide adenine dinucleotide phosphate + Cis-octadec-11-enoyl-[acyl-carrier protein] (n-C18:1) | cytosol | 1.3.1.10 | WP_018746322.1 or WP_018749191.1 | -
Acyl-[acyl-carrier-protein] synthetase  (n-C16:0) | Acyl carrier protein + ATP + Hexadecanoate (n-C16:0) → AMP + Palmitoyl-ACP (n-C16:0ACP) + Diphosphate | cytosol | 6.2.1.20 | WP_018747944.1 | -
Fatty-acyl-ACP hydrolase | H2O + Palmitoyl-ACP (n-C16:0ACP) → Acyl carrier protein + H+ + Hexadecanoate (n-C16:0) | cytosol | 3.1.2.14 | WP_018749390.1 | -
Acyl-[acyl-carrier-protein] synthetase  (n-C16:1) | Acyl carrier protein + ATP + Hexadecenoate (n-C16:1) → AMP + Cis-hexadec-9-enoyl-[acyl-carrier protein] (n-C16:1) + Diphosphate | cytosol | - | WP_018747944.1 | -
Fatty-acyl-ACP hydrolase | H2O + Cis-hexadec-9-enoyl-[acyl-carrier protein] (n-C16:1) → Acyl carrier protein + H+ + Hexadecenoate (n-C16:1) | cytosol | 3.1.2.14 | WP_018749390.1 | -
Acyl-[acyl-carrier-protein] synthetase  (n-C18:1) | Acyl carrier protein + ATP + Octadecenoate (n-C18:1) → AMP + Cis-octadec-11-enoyl-[acyl-carrier protein] (n-C18:1) + Diphosphate | cytosol | - | WP_018747944.1 | -
Acyl-[acyl-carrier-protein] synthetase  (n-C18:0) | Acyl carrier protein + ATP + Octadecanoate (n-C18:0) → AMP + Octadecanoyl-ACP (n-C18:0ACP) + Diphosphate | cytosol | 6.2.1.20 | WP_018747944.1 | -
Acyl-[acyl-carrier-protein] synthetase  (n-C12:0) | Acyl carrier protein + ATP + Dodecanoate (n-C12:0) → AMP + Dodecanoyl-ACP (n-C12:0ACP) + Diphosphate | cytosol | 6.2.1. | WP_018747944.1 | -
Fatty-acyl-ACP hydrolase | Dodecanoyl-ACP (n-C12:0ACP) + H2O → Acyl carrier protein + Dodecanoate (n-C12:0) + H+ | cytosol | 3.1.2.21 | WP_018749390.1 | -
Acyl-[acyl-carrier-protein] synthetase  (n-C10:0) | Acyl carrier protein + ATP + Decanoate (n-C10:0) → AMP + Decanoyl-ACP (n-C10:0ACP) + Diphosphate | cytosol | 6.2.1.20 | WP_018747944.1 | -
Fatty-acyl-ACP hydrolase | Decanoyl-ACP (n-C10:0ACP) + H2O → Acyl carrier protein + Decanoate (n-C10:0) + H+ | cytosol | 3.1.2.21 | WP_018749390.1 | -
Acyl-[acyl-carrier-protein] synthetase  (n-C8:0) | Acyl carrier protein + ATP + Octanoate (n-C8:0) → AMP + Octanoyl-ACP (n-C8:0ACP) + Diphosphate | cytosol | 6.2.1. | WP_018747944.1 | -
Fatty-acyl-ACP hydrolase | H2O + Octanoyl-ACP (n-C8:0ACP) → Acyl carrier protein + H+ + Octanoate (n-C8:0) | cytosol | 3.1.2.21 | WP_018749390.1 | -
Enoyl-[acyl-carrier-protein] reductase (NADPH) (n-C16:1) | H+ + Nicotinamide adenine dinucleotide phosphate - reduced + Trans-3-cis-9-palmitoleoyl-[acyl-carrier protein] → Cis-hexadec-9-enoyl-[acyl-carrier protein] (n-C16:1) + Nicotinamide adenine dinucleotide phosphate | cytosol | 1.3.1.10 | WP_018746322.1 or WP_018749191.1 | -
Fatty-acyl-ACP hydrolase | H2O + Cis-tetradec-7-enoyl-[acyl-carrier protein] (n-C14:1) → Acyl carrier protein + H+ + Tetradecenoate (n-C14:1) | cytosol | 3.1.2.14 | WP_018749390.1 | -
Enoyl-[acyl-carrier-protein] reductase (NADPH) (n-C16:0) | H+ + Nicotinamide adenine dinucleotide phosphate - reduced + Trans-Hexadec-2-enoyl-[acyl-carrier protein] → Nicotinamide adenine dinucleotide phosphate + Palmitoyl-ACP (n-C16:0ACP) | cytosol | 1.3.1.10 | WP_018746322.1 or WP_018749191.1 | -
Enoyl-[acyl-carrier-protein] reductase (NADPH) (n-C14:0) | H+ + Nicotinamide adenine dinucleotide phosphate - reduced + Trans-Tetradec-2-enoyl-[acyl-carrier protein] → Myristoyl-ACP (n-C14:0ACP) + Nicotinamide adenine dinucleotide phosphate | cytosol | 2.3.1.86 | WP_018746322.1 or WP_018749191.1 | -
Enoyl-[acyl-carrier-protein] reductase (NADPH) (n-C12:0) | H+ + Nicotinamide adenine dinucleotide phosphate - reduced + Trans-Dodec-2-enoyl-[acyl-carrier protein] → Dodecanoyl-ACP (n-C12:0ACP) + Nicotinamide adenine dinucleotide phosphate | cytosol | 2.3.1.86 | WP_018746322.1 or WP_018749191.1 | -
Enoyl-[acyl-carrier-protein] reductase (NADPH) (n-C10:0) | H+ + Nicotinamide adenine dinucleotide phosphate - reduced + Trans-Dec-2-enoyl-[acyl-carrier protein] → Decanoyl-ACP (n-C10:0ACP) + Nicotinamide adenine dinucleotide phosphate | cytosol | 2.3.1.86 | WP_018746322.1 or WP_018749191.1 | -
Trans-2-decenoyl-ACP isomerase | Trans-Dec-2-enoyl-[acyl-carrier protein] ⇌ Cis-dec-3-enoyl-[acyl-carrier protein] (n-C10:1) | cytosol | - | - | -
3-oxoacyl-[acyl-carrier-protein] synthase (n-C12:1) | Cis-dec-3-enoyl-[acyl-carrier protein] (n-C10:1) + H+ + Malonyl-[acyl-carrier protein] → 3-oxo-cis-dodec-5-enoyl-[acyl-carrier protein] + Acyl carrier protein + CO2 | cytosol | 2.3.1.41 | WP_018746415.1 or WP_018746466.1 or WP_018747105.1 | -
3-oxoacyl-[acyl-carrier-protein] reductase (n-C12:1) | 3-oxo-cis-dodec-5-enoyl-[acyl-carrier protein] + H+ + Nicotinamide adenine dinucleotide phosphate - reduced → (R)-3-hydroxy-cis-dodec-5-enoyl-[acyl-carrier protein] + Nicotinamide adenine dinucleotide phosphate | cytosol | 1.1.1.100 | WP_018746413.1 or WP_018746461.1 or WP_018747767.1 or WP_026262817.1 or WP_026262877.1 | -
3-hydroxyacyl-[acyl-carrier-protein] dehydratase (n-C12:1) | (R)-3-hydroxy-cis-dodec-5-enoyl-[acyl-carrier protein] → H2O + Trans-3-cis-5-dodecenoyl-[acyl-carrier protein] | cytosol | 4.2.1.61 | WP_018746414.1 or WP_026262870.1 | -
Enoyl-[acyl-carrier-protein] reductase (NADH) (n-C12:1) | H+ + Nicotinamide adenine dinucleotide - reduced + Trans-3-cis-5-dodecenoyl-[acyl-carrier protein] → Cis-dodec-5-enoyl-[acyl-carrier protein] (n-C12:1) + Nicotinamide adenine dinucleotide | cytosol | 1.3.1.9 | WP_018746322.1 or WP_018749191.1 | -
3-oxoacyl-[acyl-carrier-protein] synthase (n-C14:1) | Cis-dodec-5-enoyl-[acyl-carrier protein] (n-C12:1) + H+ + Malonyl-[acyl-carrier protein] → 3-oxo-cis-myristol-7-eoyl-[acyl-carrier protein] + Acyl carrier protein + CO2 | cytosol | 2.3.1.41 | WP_018746415.1 or WP_018746466.1 or WP_018747105.1 | -
3-oxoacyl-[acyl-carrier-protein] reductase (n-C14:1) | 3-oxo-cis-myristol-7-eoyl-[acyl-carrier protein] + H+ + Nicotinamide adenine dinucleotide phosphate - reduced → (R)-3-hydroxy-cis-myristol-7-eoyl-[acyl-carrier protein] + Nicotinamide adenine dinucleotide phosphate | cytosol | 1.1.1.100 | WP_018746413.1 or WP_018746461.1 or WP_018747767.1 or WP_026262817.1 or WP_026262877.1 | -
3-hydroxyacyl-[acyl-carrier-protein] dehydratase (n-C14:1) | (R)-3-hydroxy-cis-myristol-7-eoyl-[acyl-carrier protein] → H2O + Trans-3-cis-7-myristoleoyl-[acyl-carrier protein] | cytosol | 4.2.1.61 | WP_018746414.1 or WP_026262870.1 | -
Enoyl-[acyl-carrier-protein] reductase (NADH) (n-C14:1) | H+ + Nicotinamide adenine dinucleotide - reduced + Trans-3-cis-7-myristoleoyl-[acyl-carrier protein] → Nicotinamide adenine dinucleotide + Cis-tetradec-7-enoyl-[acyl-carrier protein] (n-C14:1) | cytosol | 1.3.1.9 | WP_018746322.1 or WP_018749191.1 | -
Enoyl-[acyl-carrier-protein] reductase (NADPH) (n-C14:1) | H+ + Nicotinamide adenine dinucleotide phosphate - reduced + Trans-3-cis-7-myristoleoyl-[acyl-carrier protein] → Nicotinamide adenine dinucleotide phosphate + Cis-tetradec-7-enoyl-[acyl-carrier protein] (n-C14:1) | cytosol | 1.3.1.10 | WP_018746322.1 or WP_018749191.1 | -
Enoyl-[acyl-carrier-protein] reductase (NADPH) (n-C12:1) | H+ + Nicotinamide adenine dinucleotide phosphate - reduced + Trans-3-cis-5-dodecenoyl-[acyl-carrier protein] → Cis-dodec-5-enoyl-[acyl-carrier protein] (n-C12:1) + Nicotinamide adenine dinucleotide phosphate | cytosol | 1.3.1.10 | WP_018746322.1 or WP_018749191.1 | -
Enoyl-[acyl-carrier-protein] reductase (NADPH) (n-C8:0) | H+ + Nicotinamide adenine dinucleotide phosphate - reduced + Trans-Oct-2-enoyl-[acyl-carrier protein] → Nicotinamide adenine dinucleotide phosphate + Octanoyl-ACP (n-C8:0ACP) | cytosol | 2.3.1.86 | WP_018746322.1 or WP_018749191.1 | -
Enoyl-[acyl-carrier-protein] reductase (NADPH) (n-C6:0) | H+ + Nicotinamide adenine dinucleotide phosphate - reduced + Trans-Hex-2-enoyl-[acyl-carrier protein] → Hexanoyl-ACP (n-C6:0ACP) + Nicotinamide adenine dinucleotide phosphate | cytosol | 2.3.1.86 | WP_018746322.1 or WP_018749191.1 | -
Enoyl-[acyl-carrier-protein] reductase (NADPH) (n-C4:0) | But-2-enoyl-[acyl-carrier protein] + H+ + Nicotinamide adenine dinucleotide phosphate - reduced → Butyryl-ACP (n-C4:0ACP) + Nicotinamide adenine dinucleotide phosphate | cytosol | 2.3.1.86 | WP_018746322.1 or WP_018749191.1 | -
D-alanine-D-alanine ligase (reversible) | 2 D-Alanine + ATP ⇌ ADP + D-Alanyl-D-alanine + H+ + Phosphate | cytosol | 6.3.2.4 | WP_018748363.1 | -
UDP-N-acetylmuramoyl-L-alanyl-D-glutamyl-meso-2,6-diaminopimeloyl-D-alanyl-D-alanine synthetase | D-Alanyl-D-alanine + ATP + UDP-N-acetylmuramoyl-L-alanyl-D-gamma-glutamyl-meso-2,6-diaminopimelate → ADP + H+ + Phosphate + UDP-N-acetylmuramoyl-L-alanyl-D-glutamyl-meso-2,6-diaminopimeloyl-D-alanyl-D-alanine | cytosol | 6.3.2.10 | WP_026263015.1 | -
Phospho-N-acetylmuramoyl-pentapeptide-transferase (meso-2,6-diaminopimelate) | Undecaprenyl phosphate + UDP-N-acetylmuramoyl-L-alanyl-D-glutamyl-meso-2,6-diaminopimeloyl-D-alanyl-D-alanine → Undecaprenyl-diphospho-N-acetylmuramoyl-L-alanyl-D-glutamyl-meso-2,6-diaminopimeloyl-D-alanyl-D-alanine + UMP | cytosol | 2.7.8.13 | WP_018748368.1 | -
UDP-N-acetylglucosamine-N-acetylmuramyl-(pentapeptide)pyrophosphoryl-undecaprenol N-acetylglucosamine transferase | UDP-N-acetyl-D-glucosamine + Undecaprenyl-diphospho-N-acetylmuramoyl-L-alanyl-D-glutamyl-meso-2,6-diaminopimeloyl-D-alanyl-D-alanine → H+ + Undecaprenyl-diphospho-N-acetylmuramoyl-(N-acetylglucosamine)-L-ala-D-glu-meso-2,6-diaminopimeloyl-D-ala-D-ala + UDP | cytosol | 2.4.1.227 | WP_018748365.1 | -
Fatty-acid-CoA ligase (decanoate transport via vectoral Co-A coupling) | ATP [cytosol] + Coenzyme A [cytosol] + Decanoate (n-C10:0) [periplasm] + H+ [periplasm] → AMP [cytosol] + Decanoyl-CoA (n-C10:0CoA) [cytosol] + H+ [cytosol] + Diphosphate [cytosol] | several | - | WP_018746417.1 or WP_018747701.1 | -
Fatty-acid-CoA ligase (dodecanoate transport via vectoral Co-A coupling) | ATP [cytosol] + Coenzyme A [cytosol] + Dodecanoate (n-C12:0) [periplasm] + H+ [periplasm] → AMP [cytosol] + Dodecanoyl-CoA (n-C12:0CoA) [cytosol] + H+ [cytosol] + Diphosphate [cytosol] | several | - | WP_018746417.1 or WP_018747701.1 | -
Fatty-acid-CoA ligase (tetradecanoate transport via vectoral Co-A coupling) | ATP [cytosol] + Coenzyme A [cytosol] + H+ [periplasm] + Tetradecanoate (n-C14:0) [periplasm] → AMP [cytosol] + H+ [cytosol] + Diphosphate [cytosol] + Tetradecanoyl-CoA (n-C14:0CoA) [cytosol] | several | - | WP_018746417.1 or WP_018747701.1 | -
Fatty-acid-CoA thioesterase (tetradecanoate) | H2O + Tetradecanoyl-CoA (n-C14:0CoA) → Coenzyme A + H+ + Tetradecanoate (n-C14:0) | cytosol | 3.1.2.2 | WP_018748972.1 | -
Fatty-acid-CoA ligase (tetradecenoate transport via vectoral Co-A coupling) | ATP [cytosol] + Coenzyme A [cytosol] + H+ [periplasm] + Tetradecenoate (n-C14:1) [periplasm] → AMP [cytosol] + H+ [cytosol] + Diphosphate [cytosol] + Tetradecenoyl-CoA (n-C14:1CoA) [cytosol] | several | - | WP_018746417.1 or WP_018747701.1 | -
Fatty-acid-CoA ligase (hexadecanoate transport via vectoral Co-A coupling) | ATP [cytosol] + Coenzyme A [cytosol] + H+ [periplasm] + Hexadecanoate (n-C16:0) [periplasm] → AMP [cytosol] + H+ [cytosol] + Palmitoyl-CoA (n-C16:0CoA) [cytosol] + Diphosphate [cytosol] | several | - | WP_018746417.1 or WP_018747701.1 | -
Fatty-acid-CoA thioesterase (hexadecanoate) | H2O + Palmitoyl-CoA (n-C16:0CoA) → Coenzyme A + H+ + Hexadecanoate (n-C16:0) | cytosol | 3.1.2.22 | WP_018748972.1 | -
Fatty-acid-CoA ligase (hexadecenoate transport via vectoral Co-A coupling) | ATP [cytosol] + Coenzyme A [cytosol] + H+ [periplasm] + Hexadecenoate (n-C16:1) [periplasm] → AMP [cytosol] + H+ [cytosol] + Hexadecenoyl-CoA (n-C16:1CoA) [cytosol] + Diphosphate [cytosol] | several | - | WP_018746417.1 or WP_018747701.1 | -
Fatty-acid-CoA thioesterase (hexadecenoate) | H2O + Hexadecenoyl-CoA (n-C16:1CoA) → Coenzyme A + H+ + Hexadecenoate (n-C16:1) | cytosol | - | WP_018748972.1 | -
Fatty-acid-CoA ligase (octadecanoate transport via vectoral Co-A coupling) | ATP [cytosol] + Coenzyme A [cytosol] + H+ [periplasm] + Octadecanoate (n-C18:0) [periplasm] → AMP [cytosol] + H+ [cytosol] + Diphosphate [cytosol] + Stearoyl-CoA (n-C18:0CoA) [cytosol] | several | - | WP_018746417.1 or WP_018747701.1 | -
Fatty-acid-CoA ligase (octadecenoate transport via vectoral Co-A coupling) | ATP [cytosol] + Coenzyme A [cytosol] + H+ [periplasm] + Octadecenoate (n-C18:1) [periplasm] → AMP [cytosol] + H+ [cytosol] + Octadecenoyl-CoA (n-C18:1CoA) [cytosol] + Diphosphate [cytosol] | several | - | WP_018746417.1 or WP_018747701.1 | -
Fatty-acid-CoA ligase (hexanoate transport via vectoral Co-A coupling) | ATP [cytosol] + Coenzyme A [cytosol] + H+ [periplasm] + Hexanoate (n-C6:0) [periplasm] → AMP [cytosol] + H+ [cytosol] + Hexanoyl-CoA (n-C6:0CoA) [cytosol] + Diphosphate [cytosol] | several | - | WP_018746417.1 or WP_018747701.1 | -
Fatty-acid-CoA ligase (octanoate transport via vectoral Co-A coupling) | ATP [cytosol] + Coenzyme A [cytosol] + H+ [periplasm] + Octanoate (n-C8:0) [periplasm] → AMP [cytosol] + H+ [cytosol] + Octanoyl-CoA (n-C8:0CoA) [cytosol] + Diphosphate [cytosol] | several | - | WP_018746417.1 or WP_018747701.1 | -
Glucosamine-1-phosphate N-acetyltransferase | Acetyl-CoA + D-Glucosamine 1-phosphate → N-Acetyl-D-glucosamine 1-phosphate + Coenzyme A + H+ | cytosol | 2.3.1.157 | WP_018746229.1 | -
UDP-N-acetylglucosamine diphosphorylase | N-Acetyl-D-glucosamine 1-phosphate + H+ + UTP → Diphosphate + UDP-N-acetyl-D-glucosamine | cytosol | 2.7.7.23 | WP_018746229.1 | -
UDP-N-acetylglucosamine 1-carboxyvinyltransferase | Phosphoenolpyruvate + UDP-N-acetyl-D-glucosamine → Phosphate + UDP-N-acetyl-3-O-(1-carboxyvinyl)-D-glucosamine | cytosol | 2.5.1.7 | WP_018746635.1 | -
UDP-N-acetylenolpyruvoylglucosamine reductase | H+ + Nicotinamide adenine dinucleotide phosphate - reduced + UDP-N-acetyl-3-O-(1-carboxyvinyl)-D-glucosamine → Nicotinamide adenine dinucleotide phosphate + UDP-N-acetylmuramate | cytosol | 1.3.1.98 | WP_018748132.1 | -
UDP-N-acetylmuramoyl-L-alanine synthetase | L-Alanine + ATP + UDP-N-acetylmuramate → ADP + H+ + Phosphate + UDP-N-acetylmuramoyl-L-alanine | cytosol | 6.3.2.8 | WP_018748364.1 | -
UDP-N-acetylmuramoyl-L-alanyl-D-glutamate synthetase | ATP + D-Glutamate + UDP-N-acetylmuramoyl-L-alanine → ADP + H+ + Phosphate + UDP-N-acetylmuramoyl-L-alanyl-D-glutamate | cytosol | 6.3.2.9 | WP_018748367.1 | -
UDP-N-acetylmuramoyl-L-alanyl-D-glutamyl-meso-2,6-diaminopimelate synthetase | Meso-2,6-Diaminoheptanedioate + ATP + UDP-N-acetylmuramoyl-L-alanyl-D-glutamate → ADP + H+ + Phosphate + UDP-N-acetylmuramoyl-L-alanyl-D-gamma-glutamyl-meso-2,6-diaminopimelate | cytosol | 6.3.2.13 | WP_018748370.1 | -
Glucose-1-phosphate thymidylyltransferase | DTTP + D-Glucose 1-phosphate + H+ → DTDPglucose + Diphosphate | cytosol | 2.7.7.24 | WP_051083190.1 or WP_051083191.1 | -
DTDPglucose 4,6-dehydratase | DTDPglucose → DTDP-4-dehydro-6-deoxy-D-glucose + H2O | cytosol | 4.2.1.46 | WP_051083189.1 or WP_051083192.1 | -
DTDP-4-dehydrorhamnose 3,5-epimerase | DTDP-4-dehydro-6-deoxy-D-glucose → DTDP-4-dehydro-6-deoxy-L-mannose | cytosol | 5.1.3.13 | WP_026262724.1 | -
DTDP-4-dehydrorhamnose reductase | DTDP-4-dehydro-6-deoxy-L-mannose + H+ + Nicotinamide adenine dinucleotide phosphate - reduced → DTDP-L-rhamnose + Nicotinamide adenine dinucleotide phosphate | cytosol | 1.1.1.133 | WP_051083202.1 or WP_083930244.1 | -
UTP-glucose-1-phosphate uridylyltransferase (irreversible) | D-Glucose 1-phosphate + H+ + UTP → Diphosphate + UDPglucose | cytosol | 2.7.7.9 | WP_018748012.1 | -
UDPglucose 6-dehydrogenase | H2O + 2 Nicotinamide adenine dinucleotide + UDPglucose → 3 H+ + 2 Nicotinamide adenine dinucleotide - reduced + UDP-D-glucuronate | cytosol | 1.1.1.22 | WP_018747976.1 | -
Glutamine-fructose-6-phosphate transaminase | D-Fructose 6-phosphate + L-Glutamine → D-Glucosamine 6-phosphate + L-Glutamate | cytosol | 2.6.1.16 | WP_018747157.1 or WP_026263055.1 | -
Phosphoglucosamine mutase | D-Glucosamine 1-phosphate ⇌ D-Glucosamine 6-phosphate | cytosol | 5.4.2.10 | WP_018748759.1 | -
Glutamate racemase | D-Glutamate ⇌ L-Glutamate | cytosol | 5.1.1.3 | WP_018748881.1 | -
Myo-inositol 1-phosphatase | H2O + 1D-myo-Inositol 1-phosphate → Myo-Inositol + Phosphate | cytosol | 3.1.3.25 | WP_018748216.1 or WP_018748315.1 or WP_026262708.1 | -
Undecaprenyl-diphosphatase | H2O + Undecaprenyl diphosphate → H+ + Phosphate + Undecaprenyl phosphate | cytosol | - | WP_018748423.1 | -
Undecaprenyl phosphate 4-amino-4-deoxy L-arabinose synthase | Undecaprenyl phosphate + Uridine 5''-diphospho-{beta}-4-deoxy-4-amino-L-arabinose → Undecaprenyl phosphate-4-amino-4-deoxy-L-arabinose + UDP | cytosol | - | WP_018748427.1 or WP_018748431.1 or WP_018749434.1 | -
GDP-mannose phyrophosphatase | GDP-D-mannose + H2O → GMP + 2 H+ + D-Mannose 1-phosphate | cytosol | 3.6.1.21 | - | -
Mannose-1-phosphate guanylyltransferase (GDP) | GDP + H+ + D-Mannose 1-phosphate → GDP-D-mannose + Phosphate | cytosol | 2.7.7.22 | WP_018746515.1 or WP_018748103.1 | -

Genes: WP_018746414.1, WP_026262870.1, WP_018746413.1, WP_018746461.1, WP_018747767.1, WP_026262817.1, WP_026262877.1, WP_018746415.1, WP_018746466.1, WP_018747105.1, WP_018747944.1, WP_018748363.1, WP_018746322.1, WP_018749191.1, WP_018749390.1, WP_018748972.1, WP_018746417.1, WP_018747701.1, WP_018746229.1, WP_051083190.1, WP_051083191.1, WP_018748012.1, WP_018747157.1, WP_026263055.1, WP_018748881.1, WP_018746515.1, WP_018748103.1, WP_018748216.1, WP_018748315.1, WP_026262708.1, WP_018748368.1, WP_018748759.1, WP_026262724.1, WP_051083202.1, WP_083930244.1, WP_051083189.1, WP_051083192.1, WP_018748370.1, WP_018746635.1, WP_018748365.1, WP_018748367.1, WP_018748364.1, WP_018748132.1, WP_018748423.1, WP_018747976.1, WP_026263015.1, WP_018748427.1, WP_018748431.1, WP_018749434.1